Lipopolysaccharide biosynthesis in Methanocaldococcus infernus ME
Subsystem of KBase model GCF_000092305.1, a genome-scale metabolic model of Methanocaldococcus infernus ME. It holds 18 reactions.
The model file names no subsystems; reactions are grouped by the subsystem or pathway that their identifiers have in BiGG, VMH, KEGG or MetaCyc, so a group may be only a fragment of its pathway.

reaction | equation | compartment | EC | gene rule | PMID
D-glycero-beta-D-manno-heptose-7-phosphate aldose-ketose-isomerase | Sedoheptulose7-phosphate -> D-Glycero-D-manno-heptose7-phosphate | cytosol | 5.3.1.28 | - | -
ATP:D-glycero-beta-D-manno-heptose 7-phosphate 1-phosphotransferase | ATP + D-Glycero-D-manno-heptose7-phosphate -> ADP + H+ + D-Glycero-D-manno-heptose1-7-bisphosphate | cytosol | 2.7.1.167 | - | -
D-glycero-beta-D-manno-heptose 1,7-bisphosphate 7-phosphohydrolase | H2O + D-Glycero-D-manno-heptose1-7-bisphosphate -> Phosphate + D-Glycero-D-manno-heptose1-phosphate | cytosol | 3.1.3.82 | - | -
ATP:D-glycero-beta-D-manno-heptose 1-phosphate adenylyltransferase | ATP + D-Glycero-D-manno-heptose1-phosphate -> PPi + ADP-D-glycero-D-manno-heptose | cytosol | 2.7.7.70 | - | -
ADP-D-glycero-D-manno-heptose 6-epimerase | ADP-D-glycero-D-manno-heptose -> ADP-L-glycero-D-manno-heptose | cytosol | 5.1.3.20 | - | -
(R)-3-Hydroxytetradecanoly-[acyl-carrier-protein]:UDP-N-acetyl-glucosamine 3-O-(3-hydroxytetradecanoyl)transferase | UDP-N-acetylglucosamine + H+ + HMA -> UDP-3-O-(beta-hydroxymyristoyl)-N-acetylglucosamine + ACP | cytosol | 2.3.1.129 | - | -
UDP-3-O-[(3R)-3-hydroxymyristoyl]-N-acetylglucosamine amidohydrolase | H2O + UDP-3-O-(beta-hydroxymyristoyl)-N-acetylglucosamine -> Acetate + UDP-3-O-(beta-hydroxymyristoyl)-D-glucosamine | cytosol | 3.5.1.108 | - | -
(3R)-3-hydroxymyristoyl-[acyl-carrier protein]:UDP-3-O-[(3R)-3-hydroxymyristoyl]-alpha-D-glucosamine N-acetyltransferase | UDP-3-O-(beta-hydroxymyristoyl)-D-glucosamine + HMA -> UDP-2,3-bis(3-hydroxytetradecanoyl)glucosamine + ACP | cytosol | 2.3.1.191 | - | -
UDP-2,3-bis(3-hydroxytetradecanoyl)glucosamine:2,3-bis-(3-hydroxytetradecanoyl)-alpha-D-glucosaminyl-1-phosphate 2,3-bis(3-hydroxytetradecanoyl)-glucosaminyltransferase | UDP-2,3-bis(3-hydroxytetradecanoyl)glucosamine + Lipid X -> UDP + Lipid A disaccharide | cytosol | 2.4.1.182 | - | -
ATP:2,3,2',3'-tetrakis(3-hydroxytetradecanoyl)-D-glucosaminyl-beta-D-1,6-glucosaminyl-alpha-phosphate 4-O'-phosphotransferase | ATP + Lipid A disaccharide -> ADP + H+ + Lipid IV(A) | cytosol | 2.7.1.130 | - | -
CMP-3-deoxy-D-manno-oct-2-ulosonate:lipid IVA 3-deoxy-D-manno-oct-2-ulosonate transferase | CMP-KDO + Lipid IV(A) -> CMP + H+ + KDO-lipid IV(A) | cytosol | 2.4.99.12 | - | -
CMP-3-deoxy-D-manno-oct-2-ulosonate:(KDO)-lipid IVA 3-deoxy-D-manno-oct-2-ulosonate transferase | CMP-KDO + KDO-lipid IV(A) -> CMP + H+ + kdo2-lipid iva | cytosol | 2.4.99.13 | - | -
Endotoxin Synthesis (lauroyl transferase) | kdo2-lipid iva + Dodecanoyl-ACP -> Lauroyl-KDO2-lipid IV(A) + ACP | cytosol | 2.3.1.-, 2.3.1.241 | - | -
Endotoxin Synthesis (myristoyl transferase) | Lauroyl-KDO2-lipid IV(A) + Myristoyl-ACP -> kdo2-lipid a + ACP | cytosol | 2.3.1.- | - | -
UDP-2,3-bis[(3R)-3-hydroxymyristoyl]-alpha-D-glucosamine 2,3-bis[(3R)-3-hydroxymyristoyl]-beta-D-glucosaminyl 1-phosphate phosphohydrolase | H2O + UDP-2,3-bis(3-hydroxytetradecanoyl)glucosamine -> 2 H+ + UMP + Lipid X | cytosol | 3.6.1.54 | - | -
phosphoenolpyruvate:D-arabinose-5-phosphate C-(1-carboxyvinyl)transferase (phosphate-hydrolysing, 2-carboxy-2-oxoethyl-forming) | H2O + Phosphoenolpyruvate + D-Arabinose5-phosphate -> Phosphate + 3-Deoxy-D-manno-octulosonate8-phosphate | cytosol | 2.5.1.55, 4.1.2.16 | - | -
3-Deoxy-D-manno-octulosonate-8-phosphate 8-phosphohydrolase | H2O + 3-Deoxy-D-manno-octulosonate8-phosphate -> Phosphate + KDO | cytosol | 3.1.3.45 | - | -
CTP:3-deoxy-D-manno-octulosonate cytidylyltransferase | CTP + KDO -> PPi + H+ + CMP-KDO | cytosol | 2.7.7.38 | - | -